Organism: Solanum lycopersicum
Source: MapMan bin assignment (MapMan store resource 539)

Genes assigned to this bin (1):
- LOC101260676 (pentatricopeptide repeat-containing protein At4g14850)

MapMan bin: RNA processing > organelle machinery > RNA modification > C-to-U RNA editing > PPR-type RNA editing factor activities > RNA editing factor (MEF11)
Identifier: 16.6.2.2.4.9
Parent bin: RNA processing > organelle machinery > RNA modification > C-to-U RNA editing > PPR-type RNA editing factor activities
